Pathway: Starch and sucrose metabolism - Enterococcus casseliflavus
KEGG pathway ecas00500
Organism: Enterococcus casseliflavus (Prokaryotes > Bacteria > Bacilli > Enterococcus)
Projected from a reference pathway through KEGG orthologs, so not all of it need apply to this organism.
Class: Metabolism > Carbohydrate metabolism

Glycogen biosynthesis, glucose-1P => glycogen/starch (module M00854, complete in this genome)
(1) D-Glucose 1-phosphate => UDP-glucose. UTP + D-Glucose 1-phosphate <=> Diphosphate + UDP-glucose (R00289, EC 2.7.7.9). Catalysed by UTP--glucose-1-phosphate uridylyltransferase: ECBG_00671.
(2) UDP-glucose => Amylose. Reaction R00292. No gene is listed for this step.
(3) From the substrate of step 1: D-Glucose 1-phosphate => ADP-glucose. ATP + D-Glucose 1-phosphate <=> Diphosphate + ADP-glucose (R00948, EC 2.7.7.27). Catalysed by glucose-1-phosphate adenylyltransferase: ECBG_01974, ECBG_01975.
(4) ADP-glucose => Amylose. ADP-glucose + Amylose <=> ADP + Amylose (R02421, EC 2.4.1.21). Catalysed by starch synthase: ECBG_01976.
(5) Amylose <=> Starch (R02110, EC 2.4.1.18). Catalysed by 1,4-alpha-glucan branching enzyme: ECBG_01973.

Glycogen degradation, glycogen => glucose-6P (module M00855, partly present)
(1) Starch => D-Glucose 1-phosphate. Starch + Orthophosphate <=> Amylose + D-Glucose 1-phosphate (R02111, EC 2.4.1.1). Catalysed by glycogen phosphorylase: ECBG_01977; pullulanase: ECBG_01206.
(2) D-Glucose 1-phosphate <=> D-Glucose 6-phosphate (R08639, EC 5.4.2.2). Catalysed by phosphoglucomutase: ECBG_00703.

Further reactions
* D-Glucose => D-Glucose 6-phosphate. ATP + D-Glucose <=> ADP + D-Glucose 6-phosphate (R00299, EC 2.7.1.2). Catalysed by glucokinase: ECBG_00073, ECBG_01852.
* beta-D-Glucose 1-phosphate <=> D-Glucose 6-phosphate (R11310, EC 5.4.2.6). Catalysed by beta-phosphoglucomutase: ECBG_01191.
* D-Glucose 6-phosphate <=> D-Fructose 6-phosphate (R00771, EC 5.3.1.9). Catalysed by glucose-6-phosphate isomerase: ECBG_02929.
* alpha,alpha'-Trehalose 6-phosphate => D-Glucose + D-Glucose 6-phosphate. H2O + alpha,alpha'-Trehalose 6-phosphate <=> D-Glucose + D-Glucose 6-phosphate (R00837, EC 3.2.1.122). Catalysed by maltose-6'-phosphate glucosidase: ECBG_01661, ECBG_02087, ECBG_02344.
* alpha,alpha-Trehalose => alpha,alpha'-Trehalose 6-phosphate. alpha,alpha-Trehalose + Protein N(pi)-phospho-L-histidine <=> alpha,alpha'-Trehalose 6-phosphate + Protein histidine (R02780, EC 2.7.1.201). Catalysed by sugar PTS system EIIA component: ECBG_00074, ECBG_01662; trehalose PTS system EIIBC or EIIBCA component: ECBG_01193.
* Cellobiose => D-Glucose. Cellobiose + H2O <=> 2 D-Glucose (R00306, EC 3.2.1.21). Catalysed by beta-glucosidase: ECBG_01478, ECBG_02445, ECBG_03087; beta-glucosidase: ECBG_01685.
* Cellobiose => 6-Phospho-beta-D-glucosyl-(1,4)-D-glucose. Protein N(pi)-phospho-L-histidine + Cellobiose <=> Protein histidine + 6-Phospho-beta-D-glucosyl-(1,4)-D-glucose (R11172, EC 2.7.1.205). Catalysed by cellobiose PTS system EIIA component: ECBG_01892, ECBG_02637, ECBG_03061, ECBG_03136; cellobiose PTS system EIIB component: ECBG_01545, ECBG_01598, ECBG_01891, ECBG_02636, ECBG_02812, ECBG_03062, ECBG_03134; cellobiose PTS system EIIC component: ECBG_00149, ECBG_00163, ECBG_00334, ECBG_00359, ECBG_00524, ECBG_00581, ECBG_00583, ECBG_01212, ECBG_01294, ECBG_01296, ECBG_01303, ECBG_01307, ECBG_01599, ECBG_01687, ECBG_01691, ECBG_01893, ECBG_01990, ECBG_02451, ECBG_02635, ECBG_02910, ECBG_03063, ECBG_03138.
* 6-Phospho-beta-D-glucosyl-(1,4)-D-glucose => D-Glucose 6-phosphate + D-Glucose. 6-Phospho-beta-D-glucosyl-(1,4)-D-glucose + H2O <=> D-Glucose + D-Glucose 6-phosphate (R00839, EC 3.2.1.86). Catalysed by 6-phospho-beta-glucosidase: ECBG_00698, ECBG_01689; 6-phospho-beta-glucosidase: ECBG_00162, ECBG_00180, ECBG_00181, ECBG_00383, ECBG_00450, ECBG_00555, ECBG_00580, ECBG_00599, ECBG_00699, ECBG_01207, ECBG_01213, ECBG_01291, ECBG_01295, ECBG_01302, ECBG_01652, ECBG_02446, ECBG_02450, ECBG_02607, ECBG_02911, ECBG_03064, ECBG_04215.
* Cellodextrin => Cellobiose + D-Glucose. Cellodextrin + (n-2) H2O <=> (n-2) D-Glucose + Cellobiose (R02887, EC 3.2.1.21). Catalysed by beta-glucosidase: ECBG_01478, ECBG_02445, ECBG_03087; beta-glucosidase: ECBG_01685.
* Starch <=> Dextrin + Maltose (R02112, EC 3.2.1.1, 3.2.1.133). Catalysed by alpha-amylase: ECBG_00844; cyclomaltodextrinase / maltogenic alpha-amylase / neopullulanase: ECBG_02546.
* Maltose => D-Glucose + beta-D-Glucose 1-phosphate. Maltose + Orthophosphate <=> D-Glucose + beta-D-Glucose 1-phosphate (R01555, EC 2.4.1.8). Catalysed by maltose phosphorylase: ECBG_02339.
* Maltose => Maltose 6'-phosphate. Protein N(pi)-phospho-L-histidine + Maltose <=> Protein histidine + Maltose 6'-phosphate (R04111, EC 2.7.1.208). Catalysed by alpha-glucoside PTS system EIICB component: ECBG_02345; sugar PTS system EIIA component: ECBG_00074, ECBG_01662; maltose/glucose PTS system EIICB component: ECBG_02086; maltose PTS system EIICB or EIICBA component: ECBG_02340.
* Maltose 6'-phosphate => D-Glucose + D-Glucose 6-phosphate. H2O + Maltose 6'-phosphate <=> D-Glucose + D-Glucose 6-phosphate (R00838, EC 3.2.1.122). Catalysed by maltose-6'-phosphate glucosidase: ECBG_01661, ECBG_02087, ECBG_02344.
* Maltose 6'-phosphate => Maltose. Maltose 6'-phosphate + H2O <=> Maltose + Orthophosphate (R10486, EC 3.1.3.90). Catalysed by maltose 6'-phosphate phosphatase: ECBG_02341.
* Cyclomaltodextrin => Maltodextrin. Cyclomaltodextrin + H2O <=> Maltodextrin (R03122, EC 3.2.1.54). Catalysed by cyclomaltodextrinase / maltogenic alpha-amylase / neopullulanase: ECBG_02546.
* Maltodextrin => Maltose. Maltodextrin + H2O <=> Maltose (R11262, EC 3.2.1.1, 3.2.1.133). Catalysed by alpha-amylase: ECBG_00844; cyclomaltodextrinase / maltogenic alpha-amylase / neopullulanase: ECBG_02546.
* Sucrose => D-Glucose + D-Fructose. Sucrose + H2O <=> D-Fructose + D-Glucose (R00801, EC 3.2.1.26). Catalysed by beta-fructofuranosidase: ECBG_00331, ECBG_03033.
* D-Fructose => D-Fructose 6-phosphate. ATP + D-Fructose <=> ADP + D-Fructose 6-phosphate (R00760, EC 2.7.1.4). Catalysed by fructokinase: ECBG_00382, ECBG_02505, ECBG_03035.
* Sucrose => Sucrose 6-phosphate. Sucrose + Protein N(pi)-phospho-L-histidine <=> Sucrose 6-phosphate + Protein histidine (R00811, EC 2.7.1.211). Catalysed by sucrose PTS system EIIBCA or EIIBC component: ECBG_00330, ECBG_01513.
* Sucrose 6-phosphate => D-Fructose + D-Glucose 6-phosphate. Sucrose 6-phosphate + H2O <=> D-Fructose + D-Glucose 6-phosphate (R03921, EC 3.2.1.26). Catalysed by beta-fructofuranosidase: ECBG_00331, ECBG_03033.
* beta-D-Glucoside => D-Glucose. beta-D-Glucoside + H2O <=> D-Glucose + ROH (R03527, EC 3.2.1.21). Catalysed by beta-glucosidase: ECBG_01478, ECBG_02445, ECBG_03087; beta-glucosidase: ECBG_01685.

Compounds on the reference map, across all species
UDP-glucose; D-Glucose; D-Fructose 6-phosphate; Sucrose; D-Glucose 6-phosphate; D-Fructose; D-Glucose 1-phosphate; Cellobiose; Maltose; Isomaltose; Starch; Dextran; GDP-glucose; ADP-glucose; CDP-glucose; beta-D-Glucose 1-phosphate; alpha,alpha'-Trehalose 6-phosphate; Amylose; Dextrin; Cellulose; beta-D-Glucoside; 1,3-beta-D-Glucan; Cyclomaltodextrin; alpha,alpha-Trehalose; alpha-D-Glucose 1,6-bisphosphate; Levanbiose; Cellodextrin; Maltodextrin; Sucrose 6'-phosphate; Maltose 6'-phosphate; (2,1-beta-D-Fructosyl)n; 6-Phospho-beta-D-glucosyl-(1,4)-D-glucose; 3-Ketosucrose; Levan; 1-alpha-D-[(1->4)-alpha-D-Glucosyl](n-1)-alpha-D-glucopyranoside; Sucrose 6-phosphate; alpha-Maltose 1-phosphate

Modules complete in this genome
* Glycogen biosynthesis, glucose-1P => glycogen/starch (M00854)

Related pathways
* Glycolysis / Gluconeogenesis; Amino sugar and nucleotide sugar metabolism
